Galactose metabolism in Aurantimonas endophytica

Class: Carbohydrate metabolism. Proteins placed by automatic annotation (unreviewed entries).

Member: UDP-glucose 4-epimerase (EC 5.1.3.2). Genes: GGR03_000133 (A0A7W6H9H6), GGR03_003488 (A0A7W6MQV9), GGR03_003883 (A0A7W6MRB3)
  UDP-alpha-D-glucose = UDP-alpha-D-galactose [RHEA:22168]
